Organism: Halorubrum salipaludis. Proteins placed by automatic annotation (unreviewed entries).

Sub-pathway: (S)-malate from fumarate
Step 1 of 1: fumarate hydratase (EC 4.2.1.2). Genes: aspA (CK500_12105, A0A2A2FD29)
  (S)-malate = fumarate + H2O [RHEA:12460]

Sub-pathway: isocitrate from oxaloacetate
Step 1 of 2: citrate synthase (unknown stereospecificity) (EC 2.3.3.16); citrate (Si)-synthase (EC 2.3.3.1). Genes: CK500_06595 (A0A2A2FHN1)
  oxaloacetate + acetyl-CoA + H2O = citrate + CoA + H(+) [RHEA:16845]

Sub-pathway: succinate from succinyl-CoA (ligase route)
Step 1 of 1: succinate--CoA ligase (ADP-forming) (EC 6.2.1.5); succinate--CoA ligase (GDP-forming) (EC 6.2.1.4). Genes: sucD (CK500_12115, A0A2A2FDF1), sucC (CK500_12110, A0A2A2FE27)
  succinate + ATP + CoA = succinyl-CoA + ADP + phosphate [RHEA:17661]
  GTP + succinate + CoA = succinyl-CoA + GDP + phosphate [RHEA:22120]

Pathway: tricarboxylic acid cycle (carbohydrate metabolism) in Halorubrum salipaludis.
